L-kynurenine degradation in Brevibacillus fortis

Class: Amino-acid degradation. Proteins placed by automatic annotation (unreviewed entries).

Sub-pathway: L-alanine and anthranilate from L-kynurenine
Step 1 of 1: kynureninase (EC 3.7.1.3). Genes: kynU (C7R93_26340, A0A2P7UKT9)
  L-kynurenine + H2O = anthranilate + L-alanine + H(+) [RHEA:16813]
  3-hydroxy-L-kynurenine + H2O = 3-hydroxyanthranilate + L-alanine + H(+) [RHEA:25143]
